Organism: Zoysia japonica ssp. nagirizaki
Source: MapMan bin assignment (PLAZA 5.0)

Non-catalytic component Dpb2 (1):
Zjn_sc00106.1.g01510.1.sm.mk

Non-catalytic component Dpb4 (1):
Zjn_sc00041.1.g01110.1.sm.mkhc

MapMan bin: Cell cycle organisation > DNA replication > elongation > DNA polymerase epsilon complex
Identifier: 13.2.3.3
Parent bin: Cell cycle organisation > DNA replication > elongation
Child terms with annotated genes: Cell cycle organisation > DNA replication > elongation > DNA polymerase epsilon complex > non-catalytic component Dpb2 (1); Cell cycle organisation > DNA replication > elongation > DNA polymerase epsilon complex > non-catalytic component Dpb4 (1)
